A KEGG organism pathway
Organism: Candidatus Lokiarchaeum sp. GC14_75 (Prokaryotes > Archaea > Promethearchaeota > Lokiarchaeum)
Projected from a reference pathway through KEGG orthologs, so not all of it need apply to this organism.

Genes:
* tbp_1 (Lokiarch_10300): transcription initiation factor TFIID TATA-box-binding protein [K03120]
* tbp_2 (Lokiarch_31920): transcription initiation factor TFIID TATA-box-binding protein [K03120]
* tfb_1 (Lokiarch_03710): Transcription initiation factor IIB [K03124]
* tfb2_1 (Lokiarch_13600): Transcription initiation factor IIB 2 [K03124]
* tfb_2 (Lokiarch_17220): Transcription initiation factor IIB [K03124]
* tfb_6 (Lokiarch_28190): Transcription initiation factor IIB [K03124]
* Lokiarch_16670: ATP-dependent DNA helicase [K10844; EC 5.6.2.3]

Name of this pathway: Basal transcription factors - Candidatus Lokiarchaeum sp. GC14_75
KEGG pathway loki03022
Class: Genetic Information Processing > Transcription
